Organism: Homo sapiens
Evidence: text mining, prediction, high-throughput screens or automatic expansion of pathway diagrams; not curated as such by hand

Text-mined or predicted regulation:
1. LYN (Tyrosine-protein kinase Lyn) acts on [this gene product] [NetworKIN, Sparser; PMID 17570479, 34142686]
2. FYN (Tyrosine-protein kinase Fyn) acts on [this gene product] [NetworKIN; PMID 17570479]
3. IGF1R (Insulin-like growth factor 1 receptor) acts on [this gene product] [NetworKIN; PMID 17570479]
4. INSR (Insulin receptor) acts on [this gene product] [NetworKIN; PMID 17570479]
5. SP1 (Transcription factor Sp1) induces transcription of [this gene product] [ExTRI; PMID 9822652]
6. Transcription factors without a cited paper, each regulates transcription of [this gene product]: CEBPA, CTCF, EGR1, GATA3, HNF4A, PRDM14, TFAP2C [PAZAR, DoRothEA confidence D]; RXRA [IntAct, DoRothEA confidence D]; STAT1 [ARACNe-GTEx, ReMap, DoRothEA confidence C]; TFAP2A [RegNetwork, TRED, DoRothEA confidence D]
7. Phosphorylation at Tyr410 by LYN [KEA; PMID 17570479]; INSR [KEA; PMID 17570479]
8. Phosphorylation at Tyr411 by SLA [NCI-PID; PMID 10779329, 11074000, 16537894, 1696179, 18193084, 18799748, 2415973, 7477410, 7730365, 9425276, 9742401]; S1PR1 [NCI-PID; PMID 11230698, 11709084, 11726541, 17349748]; LYN [Sparser; PMID 34142686]; PTPN13 [NCI-PID; PMID 11983165]; GNAI2 [NCI-PID; PMID 11160627]; PTK2B [NCI-PID]

Target: HCK
Identifier: P08631
Protein name: Tyrosine-protein kinase HCK